# Protein modification > lipidation > glycophosphatidylinositol (GPI) anchor addition > GPI transamidase complex

Organism: Trifolium pratense
Source: MapMan bin assignment (PLAZA 5.0)

Protein modification > lipidation > glycophosphatidylinositol (GPI) anchor addition > GPI transamidase complex > component PIG-K (2):
TPR.G15315, TPR.G3069

Protein modification > lipidation > glycophosphatidylinositol (GPI) anchor addition > GPI transamidase complex > component PIG-S (2):
TPR.G39542, TPR.G6452

Protein modification > lipidation > glycophosphatidylinositol (GPI) anchor addition > GPI transamidase complex > component PIG-T (2):
TPR.G17133, TPR.G17135

Protein modification > lipidation > glycophosphatidylinositol (GPI) anchor addition > GPI transamidase complex > component PIG-U (2):
- TPR.G19222
- TPR.G23260

Protein modification > lipidation > glycophosphatidylinositol (GPI) anchor addition > GPI transamidase complex > component GAA1 (2):
- TPR.G20372
- TPR.G14074

Identifier: 18.3.4.2
Parent bin: Protein modification > lipidation > glycophosphatidylinositol (GPI) anchor addition
Child terms with annotated genes: Protein modification > lipidation > glycophosphatidylinositol (GPI) anchor addition > GPI transamidase complex > component PIG-K (2); Protein modification > lipidation > glycophosphatidylinositol (GPI) anchor addition > GPI transamidase complex > component PIG-S (2); Protein modification > lipidation > glycophosphatidylinositol (GPI) anchor addition > GPI transamidase complex > component PIG-T (2); Protein modification > lipidation > glycophosphatidylinositol (GPI) anchor addition > GPI transamidase complex > component PIG-U (2); Protein modification > lipidation > glycophosphatidylinositol (GPI) anchor addition > GPI transamidase complex > component GAA1 (2)
